Organism: Sus scrofa
Source: Rat Genome Database Pathway Ontology annotations
Evidence codes: ISO sequence orthology

Genes annotated directly (63):
- APC: ISO from PID; ISO PMID:18432252
- AXIN1 (axin 1): ISO from PID; ISO PMID:18432252
- AXIN2 (axin 2): ISO PMID:18432252
- BTRC (beta-transducin repeat containing E3 ubiquitin protein ligase): ISO PMID:18432252
- CREBBP (CREB binding protein): ISO PMID:16793760
- CSNK1A1 (casein kinase 1 alpha 1): ISO PMID:18432252
- CSNK1G1 (casein kinase 1 gamma 1): ISO from PID; ISO PMID:18432252
- CTNNB1 (catenin beta 1): ISO from PID; ISO PMID:16478782; ISO PMID:18432252
- DKK1: ISO PMID:17143291
- DKK2: ISO PMID:17143291
- DKK4: ISO PMID:17143291
- DVL1 (dishevelled segment polarity protein 1): ISO from PID; ISO PMID:16478782
- FRZB (frizzled related protein): ISO PMID:23085770
- FZD1 (frizzled class receptor 1): ISO PMID:15923619
- FZD10 (frizzled class receptor 10): ISO PMID:15923619
- GSK3B (glycogen synthase kinase 3 beta): ISO from PID; ISO PMID:16478782; ISO PMID:18432252
- KREMEN1 (kringle containing transmembrane protein 1): ISO PMID:17143291
- KREMEN2 (kringle containing transmembrane protein 2): ISO PMID:17143291
- LEF1 (lymphoid enhancer binding factor 1): ISO PMID:10528152; ISO PMID:18432252
- LGR4 (leucine rich repeat containing G protein-coupled receptor 4): ISO PMID:23085770
- LGR5 (leucine rich repeat containing G protein-coupled receptor 5): ISO PMID:23085770
- LRP5 (LDL receptor related protein 5): ISO PMID:15923619; ISO PMID:18432252
- LRP6 (LDL receptor related protein 6): ISO from PID; ISO PMID:18432252
- NDP (norrin cystine knot growth factor NDP): ISO PMID:23085770
- PORCN (porcupine O-acyltransferase): ISO PMID:23439944
- RNF43 (ring finger protein 43): ISO PMID:23151663
- RSPO1 (R-spondin 1): ISO PMID:23151663
- RSPO2 (R-spondin 2): ISO PMID:23151663
- RSPO3 (R-spondin 3): ISO PMID:23151663
- RSPO4 (R-spondin 4): ISO PMID:23151663
- SFRP1 (secreted frizzled related protein 1): ISO PMID:23085770
- SFRP2 (secreted frizzled related protein 2): ISO PMID:23085770
- SFRP4 (secreted frizzled related protein 4): ISO PMID:23085770
- SFRP5 (secreted frizzled related protein 5): ISO PMID:23085770
- SMARCA4 (SWI/SNF related, matrix associated, actin dependent regulator of chromatin, subfamily a, member 4): ISO PMID:16793760
- SOST (sclerostin): ISO PMID:23085770
- SOSTDC1 (sclerostin domain containing 1): ISO PMID:23085770
- TCF7 (transcription factor 7): ISO PMID:10528152
- TCF7L1 (transcription factor 7 like 1): ISO PMID:10528152
- TCF7L2 (transcription factor 7 like 2): ISO PMID:10528152
- TSC2 (TSC complex subunit 2): ISO PMID:12511557
- WIF1 (WNT inhibitory factor 1): ISO PMID:18432252
- WLS (Wnt ligand secretion mediator): ISO PMID:23439944
- WNT1 (Wnt family member 1): ISO PMID:18765832
- WNT10A (Wnt family member 10A): ISO PMID:18765832
- WNT10B (Wnt family member 10B): ISO PMID:16477437
- WNT11 (Wnt family member 11): ISO PMID:18765832
- WNT16 (Wnt family member 16): ISO PMID:18765832
- WNT2 (Wnt family member 2): ISO PMID:18765832
- WNT2B (Wnt family member 2B): ISO PMID:18765832
- WNT3 (Wnt family member 3): ISO PMID:18765832
- WNT3A (Wnt family member 3A): ISO from PID; ISO PMID:15789446; ISO PMID:18765832
- WNT4 (Wnt family member 4): ISO PMID:18765832
- WNT5A (Wnt family member 5A): ISO PMID:18765832
- WNT5B (Wnt family member 5B): ISO PMID:18765832
- WNT6 (Wnt family member 6): ISO PMID:18765832
- WNT7A (Wnt family member 7A): ISO PMID:16164600; ISO PMID:18765832
- WNT7B (Wnt family member 7B): ISO PMID:15923619; ISO PMID:16164600; ISO PMID:18765832
- WNT8A (Wnt family member 8A): ISO PMID:18765832
- WNT8B (Wnt family member 8B): ISO PMID:18765832
- WNT9A (Wnt family member 9A): ISO PMID:16818445; ISO PMID:18765832
- WNT9B (Wnt family member 9B): ISO PMID:18765832
- ZNRF3 (zinc and ring finger 3): ISO PMID:23151663

Genes annotated directly: ISO from PID (12):
- CAV1 (caveolin 1)
- CUL3 (cullin 3)
- DVL2 (dishevelled segment polarity protein 2)
- DVL3 (dishevelled segment polarity protein 3)
- FZD5 (frizzled class receptor 5)
- GSK3A (glycogen synthase kinase 3 alpha)
- KLHL12 (kelch like family member 12)
- NKD2
- PI4K2A (phosphatidylinositol 4-kinase type 2 alpha)
- PIP5K1B (phosphatidylinositol-4-phosphate 5-kinase type 1 beta)
- PPP2R5A (protein phosphatase 2 regulatory subunit B'alpha)
- RANBP3 (RAN binding protein 3)

Further genes annotated to more specific terms (1):
MAP3K1

Pathway: Wnt signaling, canonical pathway
The Wnt signaling pathway is involved in many developmental processes. In the conventional or canonical Wnt pathway, beta-catenin is a central component required for the transcriptional control of Wnt signaling target genes.
Identifier: PW:0000201
Parent terms: is a Wnt signaling pathway
Child terms with annotated genes: altered Wnt signaling, canonical pathway (8)
